A KEGG organism pathway
Organism: Achromobacter xylosoxidans A8 (Prokaryotes > Bacteria > Betaproteobacteria > Achromobacter)
The steps and any description are KEGG's general ones. This genome's genes are matched to them by orthology.

Reaction sequence 1
Step 1: D-Fructose 6-phosphate => D-Glucosamine 6-phosphate. L-Glutamine + D-Fructose 6-phosphate <=> L-Glutamate + D-Glucosamine 6-phosphate (R00768, EC 2.6.1.16). Catalysed by glutamine---fructose-6-phosphate transaminase (isomerizing): glmS (AXYL_00234).
Step 2: D-Glucosamine 6-phosphate <=> alpha-D-Glucosamine 1-phosphate. alpha-D-Glucosamine 1-phosphate <=> D-Glucosamine 6-phosphate (R02060, EC 5.4.2.10). Catalysed by phosphoglucosamine mutase: glmM (AXYL_04977).
Step 3: alpha-D-Glucosamine 1-phosphate => N-Acetyl-alpha-D-glucosamine 1-phosphate. Acetyl-CoA + alpha-D-Glucosamine 1-phosphate <=> CoA + N-Acetyl-alpha-D-glucosamine 1-phosphate (R05332, EC 2.3.1.157). Catalysed by bifunctional UDP-N-acetylglucosamine pyrophosphorylase / glucosamine-1-phosphate N-acetyltransferase: glmU (AXYL_00229).
Step 4: N-Acetyl-alpha-D-glucosamine 1-phosphate => UDP-N-acetyl-alpha-D-glucosamine. UTP + N-Acetyl-alpha-D-glucosamine 1-phosphate <=> Diphosphate + UDP-N-acetyl-alpha-D-glucosamine (R00416, EC 2.7.7.23). Catalysed by bifunctional UDP-N-acetylglucosamine pyrophosphorylase / glucosamine-1-phosphate N-acetyltransferase: glmU.
Step 5: UDP-N-acetyl-alpha-D-glucosamine => UDP-N-acetyl-3-(1-carboxyvinyl)-D-glucosamine. Phosphoenolpyruvate + UDP-N-acetyl-alpha-D-glucosamine <=> UDP-N-acetyl-3-(1-carboxyvinyl)-D-glucosamine + Orthophosphate (R00660, EC 2.5.1.7). Catalysed by UDP-N-acetylglucosamine 1-carboxyvinyltransferase: murA (AXYL_00192), AXYL_03827.
Step 6: UDP-N-acetyl-3-(1-carboxyvinyl)-D-glucosamine => UDP-N-acetylmuramate. UDP-N-acetylmuramate + NAD+ <=> UDP-N-acetyl-3-(1-carboxyvinyl)-D-glucosamine + NADH + H+ (R03191, EC 1.3.1.98). Catalysed by UDP-N-acetylmuramate dehydrogenase: murB (AXYL_01161). Alternatively: UDP-N-acetylmuramate + NADP+ <=> UDP-N-acetyl-3-(1-carboxyvinyl)-D-glucosamine + NADPH + H+ (R03192, EC 1.3.1.98). Catalysed by UDP-N-acetylmuramate dehydrogenase: murB.

Reaction sequence 2
Step 1: 1,6-Anhydro-N-acetyl-beta-muramate => N-Acetylmuramic acid 6-phosphate. ATP + 1,6-Anhydro-N-acetyl-beta-muramate + H2O <=> ADP + N-Acetylmuramic acid 6-phosphate (R12755, EC 2.7.1.170). Catalysed by anhydro-N-acetylmuramic acid kinase: anmK (AXYL_00666).
Step 2: N-Acetylmuramic acid 6-phosphate => N-Acetylmuramate. N-Acetylmuramic acid 6-phosphate + H2O <=> N-Acetylmuramate + Orthophosphate (R11785, EC 3.1.3.105). Catalysed by N-acetyl-D-muramate 6-phosphate phosphatase: gph2 (AXYL_01707).
Step 3: N-Acetylmuramate => N-Acetylmuramic acid alpha-1-phosphate. N-Acetylmuramate + ATP <=> N-Acetylmuramic acid alpha-1-phosphate + ADP (R11024, EC 2.7.1.221). Catalysed by N-acetylmuramate 1-kinase: AXYL_00865.
Step 4: N-Acetylmuramic acid alpha-1-phosphate => UDP-N-acetylmuramate. N-Acetylmuramic acid alpha-1-phosphate + UTP <=> UDP-N-acetylmuramate + Diphosphate (R11025, EC 2.7.7.99). Catalysed by N-acetyl-alpha-D-muramate 1-phosphate uridylyltransferase: AXYL_00864.

Reaction sequence 3
Step 1: D-Fructose 6-phosphate <=> D-Mannose 6-phosphate. D-Mannose 6-phosphate <=> D-Fructose 6-phosphate (R00772, EC 5.3.1.8). Catalysed by mannose-1-phosphate guanylyltransferase / mannose-6-phosphate isomerase: AXYL_04481.
Step 2: D-Mannose 6-phosphate <=> D-Mannose 1-phosphate (R01818, EC 5.4.2.8). Catalysed by phosphomannomutase / phosphoglucomutase: algC (AXYL_04476), AXYL_05607.
Step 3: D-Mannose 1-phosphate <=> GDP-mannose. GTP + D-Mannose 1-phosphate <=> Diphosphate + GDP-mannose (R00885, EC 2.7.7.13). Catalysed by mannose-1-phosphate guanylyltransferase / mannose-6-phosphate isomerase: AXYL_04481.

Reaction sequence 4 (genes listed for only part of it)
Step 1: alpha-D-Glucose => alpha-D-Glucose 6-phosphate. Reaction R01786 or R02189. No gene is listed for this step.
Step 2: alpha-D-Glucose 6-phosphate <=> D-Glucose 1-phosphate. D-Glucose 1-phosphate <=> alpha-D-Glucose 6-phosphate (R00959, EC 5.4.2.2). Catalysed by phosphomannomutase / phosphoglucomutase: algC, AXYL_05607.
Step 3: D-Glucose 1-phosphate <=> UDP-glucose. UTP + D-Glucose 1-phosphate <=> Diphosphate + UDP-glucose (R00289, EC 2.7.7.9). Catalysed by UTP--glucose-1-phosphate uridylyltransferase: galU (AXYL_01007).

Further reactions
UDP-glucose => UDP-glucuronate. UDP-glucose + H2O + 2 NAD+ <=> UDP-glucuronate + 2 NADH + 2 H+ (R00286, EC 1.1.1.22). Catalysed by UDPglucose 6-dehydrogenase: ugd (AXYL_00231).
UDP-glucose <=> UDP-alpha-D-galactose (R00291, EC 5.1.3.2). Catalysed by UDP-glucose 4-epimerase: galE (AXYL_04474).
UDP-N-acetyl-alpha-D-glucosamine <=> UDP-N-acetyl-D-galactosamine (R00418, EC 5.1.3.7). Catalysed by UDP-N-acetylglucosamine/UDP-N-acetyl-alpha-D-glucosaminouronate 4-epimerase: AXYL_05615.
UDP-N-acetyl-alpha-D-glucosamine <=> UDP-N-acetyl-D-mannosamine (R00420, EC 5.1.3.14). Catalysed by UDP-N-acetylglucosamine 2-epimerase (non-hydrolysing): AXYL_01690.
N-Acetyl-D-glucosamine => N-Acetyl-alpha-D-glucosamine 1-phosphate. N-Acetyl-D-glucosamine + ATP <=> N-Acetyl-alpha-D-glucosamine 1-phosphate + ADP (R08968, EC 2.7.1.162, 2.7.1.-). Catalysed by N-acetylmuramate 1-kinase: AXYL_00865.
Chitobiose => N-Acetyl-D-glucosamine. Chitobiose + H2O <=> 2 N-Acetyl-D-glucosamine (R00022, EC 3.2.1.52). Catalysed by beta-N-acetylhexosaminidase: nagZ (AXYL_04378).
alpha-D-Glucose 6-phosphate <=> beta-D-Fructose 6-phosphate (R02740, EC 5.3.1.9). Catalysed by glucose-6-phosphate isomerase: AXYL_04475, AXYL_05608.
alpha-D-Glucose 6-phosphate <=> D-Fructose 6-phosphate (R13199, EC 5.3.1.9). Catalysed by glucose-6-phosphate isomerase: AXYL_04475, AXYL_05608.
D-Glucose 1-phosphate => dTDP-glucose. dTTP + D-Glucose 1-phosphate <=> Diphosphate + dTDP-glucose (R02328, EC 2.7.7.24). Catalysed by glucose-1-phosphate thymidylyltransferase: rfbA (AXYL_06306).
D-Mannose => D-Mannose 6-phosphate. Protein N(pi)-phospho-L-histidine + D-Mannose <=> Protein histidine + D-Mannose 6-phosphate (R02630, EC 2.7.1.191). Catalysed by mannose PTS system EIIA component: AXYL_02265.

This pathway is Amino sugar and nucleotide sugar metabolism - Achromobacter xylosoxidans A8.
KEGG pathway axy00520
Class: Metabolism > Glycan biosynthesis and metabolism

Modules complete in this genome
UDP-GlcNAc biosynthesis, prokaryotes, Fru-6P => UDP-GlcNAc (M00909)
UDP-MurNAc biosynthesis, Fru-6P => UDP-MurNAc (M00995)
UDP-MurNAc biosynthesis, anhMurNAc => UDP-MurNAc (M00996)
GDP-Man biosynthesis, Fru-6P => GDP-Man (M01000)
